LPS O-antigen biosynthesis in Methylophaga frappieri

Class: Bacterial outer membrane biogenesis. Proteins placed by automatic annotation (unreviewed entries).

Member: dTDP-4-dehydrorhamnose reductase (EC 1.1.1.133). Genes: Q7C_746 (I1YG74)
  dTDP-beta-L-rhamnose + NADP(+) = dTDP-4-dehydro-beta-L-rhamnose + NADPH + H(+) [RHEA:21796]
